Butanoate metabolism - Campylobacter corcagiensis
KEGG pathway ccor00650
Organism: Campylobacter corcagiensis (Prokaryotes > Bacteria > Campylobacterota > Campylobacter)
Derived from the reference map by orthology, which does not show that the pathway is active here.
Class: Metabolism > Carbohydrate metabolism

[Reactions]
* Succinate <=> Fumarate. Quinone + Succinate <=> Hydroquinone + Fumarate (R02164, EC 1.3.5.1). Catalysed by succinate dehydrogenase flavoprotein subunit: frdA (CCORG_0640); succinate dehydrogenase iron-sulfur subunit: frdB (CCORG_0641); succinate dehydrogenase subunit C: frdC (CCORG_0639).
* Pyruvate => (S)-2-Acetolactate. (S)-2-Acetolactate + CO2 <=> 2 Pyruvate (R00226, EC 2.2.1.6). Catalysed by acetolactate synthase I/II/III large subunit: ilvI (CCORG_0814); acetolactate synthase I/III small subunit: ilvH (CCORG_0815).
* Pyruvate => Acetyl-CoA. 2 Reduced ferredoxin + Acetyl-CoA + CO2 + 2 H+ <=> 2 Oxidized ferredoxin + Pyruvate + CoA (R01196, EC 1.2.7.1, 1.2.7.11). Catalysed by 2-oxoglutarate/2-oxoacid ferredoxin oxidoreductase subunit alpha: oorA (CCORG_0764); 2-oxoglutarate/2-oxoacid ferredoxin oxidoreductase subunit beta: oorB (CCORG_0765); pyruvate-ferredoxin/flavodoxin oxidoreductase: por (CCORG_1435).
